Streptomycin biosynthesis - Yersinia kristensenii
KEGG pathway yki00521
Organism: Yersinia kristensenii (Prokaryotes > Bacteria > Enterobacteria > Yersinia)
The steps and any description are KEGG's general ones. This genome's genes are matched to them by orthology.
Class: Metabolism > Biosynthesis of other secondary metabolites

Streptomycin is an aminocyclitol-aminoglycoside antibiotic produced by Streptomyces griseus. Streptomycin consists of aminocyclitol (streptidine), 6-deoxyhexose (streptose), and N-methyl-L-glucosamine moieties, which are formed by independent biosynthetic pathways. All of the moieties are derived from D-glucose. The streptidine moiety is synthesized via myo-inositol, which is then oxidized at C-1 and transaminated to give scyllo-inosamine. After phosphorylation, the compound is transamidinated by arginine. The same procedure is repeated at the C-3 position. The streptose moiety is made from D-glucose via a dTDP-glucose pathway. The exact biosynthetic route for the N-methyl-L-glucosamine moiety is unknown, though the biosynthetic gene cluster have been proposed.

## dTDP-L-Rha biosynthesis, Glc-1P => dTDP-L-Rha (module M00793, partly present)
Step 1: D-Glucose 1-phosphate => dTDP-glucose. dTTP + D-Glucose 1-phosphate <=> Diphosphate + dTDP-glucose (R02328, EC 2.7.7.24). Catalysed by glucose-1-phosphate thymidylyltransferase: rfbA (HRD70_05420).
Step 2: dTDP-glucose => dTDP-4-oxo-6-deoxy-D-glucose. dTDP-glucose <=> dTDP-4-oxo-6-deoxy-D-glucose + H2O (R06513, EC 4.2.1.46). Catalysed by dTDP-glucose 4,6-dehydratase: rffG (HRD70_05415).
Step 3: dTDP-4-oxo-6-deoxy-D-glucose => dTDP-4-dehydro-beta-L-rhamnose. Reaction R06514. No gene is listed for this step.
Step 4: dTDP-4-dehydro-beta-L-rhamnose => dTDP-L-rhamnose. Reaction R02777. No gene is listed for this step.

## Further reactions
* D-Glucose 1-phosphate <=> D-Glucose 6-phosphate (R08639, EC 5.4.2.2). Catalysed by phosphoglucomutase: pgm (HRD70_19820).
* 1D-myo-Inositol 3-phosphate => myo-Inositol. 1D-myo-Inositol 3-phosphate + H2O <=> myo-Inositol + Orthophosphate (R01187, EC 3.1.3.25). Catalysed by myo-inositol-1(or 4)-monophosphatase: suhB (HRD70_10020).
* myo-Inositol => 2,4,6/3,5-Pentahydroxycyclohexanone. myo-Inositol + NAD+ <=> 2,4,6/3,5-Pentahydroxycyclohexanone + NADH + H+ (R01183, EC 1.1.1.18). Catalysed by myo-inositol 2-dehydrogenase / D-chiro-inositol 1-dehydrogenase: HRD70_03555.
* D-Glucose => D-Glucose 6-phosphate. ATP + D-Glucose <=> ADP + D-Glucose 6-phosphate (R00299, EC 2.7.1.2). Catalysed by glucokinase: glk (HRD70_11005).

## Compounds on the reference map, across all species
D-Glucose; D-Glucose 6-phosphate; D-Glucose 1-phosphate; myo-Inositol; Streptomycin; dTDP-4-dehydro-beta-L-rhamnose; 2,4,6/3,5-Pentahydroxycyclohexanone; dTDP-glucose; Streptidine 6-phosphate; Streptomycin 6-phosphate; 1-Amino-1-deoxy-scyllo-inositol; Dihydrostreptomycin 6-phosphate; 1-Amino-1-deoxy-scyllo-inositol 4-phosphate; 1-Guanidino-1-deoxy-scyllo-inositol 4-phosphate; 1D-1-Guanidino-3-amino-1,3-dideoxy-scyllo-inositol; dTDP-L-rhamnose; dTDP-L-dihydrostreptose; 1D-myo-Inositol 3-phosphate; 1-Guanidino-1-deoxy-scyllo-inositol; 1D-1-Guanidino-1-deoxy-3-dehydro-scyllo-inositol; O-(1->4)-alpha-L-Dihydrostreptosyl-streptidine 6-phosphate; NDP-N-methyl-L-glucosamine; N1-Amidinostreptamine 6-phosphate; dTDP-4-oxo-6-deoxy-D-glucose

## Related pathways
* Polyketide sugar unit biosynthesis
